Pathway: RNA degradation - Aquifex aeolicus
KEGG pathway aae03018
Organism: Aquifex aeolicus (Prokaryotes > Bacteria > Aquificota > Aquifex)
Derived from the reference map by orthology, which does not show that the pathway is active here.
Class: Genetic Information Processing > Folding, sorting and degradation

[Genes]
eno (aq_484): enolase [K01689; EC 4.2.1.11]
phpA (aq_221): polyribonucleotide nucleotidyltransferase [K00962; EC 2.7.7.8]
vacB (aq_2046): VacB protein (ribonuclease II family) [K12573; EC 3.1.13.1]
rho (aq_873): transcriptional terminator Rho [K03628]
aq_1732: hypothetical protein [K18682; EC 3.1.-.-]
pfkA (aq_1708): phosphofructokinase [K00850; EC 2.7.1.11]
dnaK (aq_996): Hsp70 chaperone DnaK [K04043]
mopA (aq_2200): GroEL [K04077; EC 5.6.1.7]
hfq (aq_108b): host factor I [K03666]
